N-acetylneuraminate degradation in Vibrio genomosp. F10

Class: Amino-sugar metabolism. Proteins placed by automatic annotation (unreviewed entries).

Sub-pathway: D-fructose 6-phosphate from N-acetylneuraminate
Step 3 of 5: N-acylglucosamine-6-phosphate 2-epimerase (EC 5.1.3.9). Genes: nanE (A6E14_06685, A0A1B9R146)
  an N-acyl-D-glucosamine 6-phosphate = an N-acyl-D-mannosamine 6-phosphate [RHEA:23932]
Step 5 of 5: glucosamine-6-phosphate deaminase (EC 3.5.99.6). Genes: nagB (A6E14_01815, A0A1B9QYM6)
  alpha-D-glucosamine 6-phosphate + H2O = beta-D-fructose 6-phosphate + NH4(+) [RHEA:12172]
